Path2Models BMID000000140726: Cysteine and methionine metabolism
Organism: Thalassiosira pseudonana CCMP1335
27 reactions and 27 genes.
The model assigns no subsystems; reactions are grouped by the KEGG pathway of their KEGG reaction, so a group may be only a fragment of its pathway. Arrows are two-way because the pipeline did not curate directions.

reaction | equation | compartment | EC | gene rule | PMID
ATP:L-aspartate 4-phosphotransferase | ATP + L-aspartate(1-) ⇌ 4-phosphonato-L-aspartic acid(2-) + ADP | intracellular | 2.7.2.4 | THAPSDRAFT_269371 or THAPS_29008 | -
L-Homoserine:NAD+ oxidoreductase | H(+) + NADH(2-) + L-aspartate 4-semialdehyde ⇌ L-homoserine zwitterion + NAD(+) | intracellular | 1.1.1.3 | THAPS_29008 | -
L-homoserine:NADP+ oxidoreductase | H(+) + L-aspartate 4-semialdehyde + NADPH ⇌ L-homoserine zwitterion + NADP(+) | intracellular | 1.1.1.3 | THAPS_29008 | -
Acetyl-CoA:L-homoserine O-acetyltransferase | CoA + O-acetyl-L-homoserine zwitterion ⇌ acetyl-CoA(4-) + L-homoserine zwitterion | intracellular | 2.3.1.31 | THAPSDRAFT_12141 | -
acetyl-CoA:L-serine O-acetyltransferase | CoA + O-acetyl-L-serine zwitterion ⇌ acetyl-CoA(4-) + L-serine | intracellular | 2.3.1.30 | SAT1 [THAPSDRAFT_16842] or THAPSDRAFT_270332 or SAT2 [THAPSDRAFT_31984] | -
5-Methylthio-5-deoxy-D-ribose-1-phosphate ketol-isomerase | S-methyl-5-thio-alpha-D-ribose 1-phosphate(2-) ⇌ S-methyl-5-thio-D-ribulose 1-phosphate(2-) | intracellular | 5.3.1.23 | THAPSDRAFT_35896 | -
Methylthioadenosine methylthioribohydrolase | adenine + 5-S-methyl-5-thio-alpha-D-ribofuranose ⇌ 5'-S-methyl-5'-thioadenosine + H2O | intracellular | 3.2.2.16, 3.2.2.9 | THAPSDRAFT_36459 | -
S-adenosylmethioninamine:putrescine 3-aminopropyltransferase | H(+) + spermidine(3+) + 5'-S-methyl-5'-thioadenosine ⇌ putrescine + S-adenosylmethioninaminium | intracellular | 2.5.1.16 | THAPSDRAFT_17140 or THAPSDRAFT_269901 or THAPSDRAFT_30691 | -
S-adenosyl-L-methionine carboxy-lyase [(5-deoxy-5-adenosyl)(3-aminopropyl)methylsulfonium-forming] | H(+) + S-adenosyl-L-methionine ⇌ CO(2) + S-adenosylmethioninaminium | intracellular | 4.1.1.50 | THAPSDRAFT_34348 | -
S-adenosylmethioninamine:spermidine 3-aminopropyltransferase | H(+) + 5'-S-methyl-5'-thioadenosine + spermine(4+) ⇌ spermidine(3+) + S-adenosylmethioninaminium | intracellular | 2.5.1.16, 2.5.1.22 | THAPSDRAFT_17140 or THAPSDRAFT_269901 or THAPSDRAFT_30691 | -
S-Adenosyl-L-homocysteine hydrolase | S-adenosyl-L-homocysteine + H2O ⇌ homocysteine zwitterion + adenosine | intracellular | 3.3.1.1 | AHC3 [THAPSDRAFT_28496] or THAPSDRAFT_5954 | -
5-Methyltetrahydrofolate:L-homocysteine S-methyltransferase | L-methionine zwitterion + (6S)-5,6,7,8-tetrahydrofolate ⇌ homocysteine zwitterion + 5-methyltetrahydrofolate(2-) | intracellular | 2.1.1.13, 2.1.1.14 | MHMT1 [THAPSDRAFT_693] | -
S-Adenosyl-L-methionine:L-homocysteine S-methyltransferase | H(+) + S-adenosyl-L-homocysteine + L-methionine zwitterion ⇌ homocysteine zwitterion + S-adenosyl-L-methionine | intracellular | 2.1.1.-, 2.1.1.10 | MHMT1 [THAPSDRAFT_693] | -
ATP:L-methionine S-adenosyltransferase | H2O + ATP + L-methionine zwitterion ⇌ diphosphate(3-) + S-adenosyl-L-methionine + phosphate | intracellular | 2.5.1.6 | AMS1 [THAPSDRAFT_21815] or AMS2 [THAPSDRAFT_39946] or THAPSDRAFT_8901 | -
S-Adenosyl-L-methionine:DNA (cytosine-5-)-methyltransferase | H(+) + a DNA 5-methylcytosine + S-adenosyl-L-homocysteine ⇌ DNA-Cytosines + S-adenosyl-L-methionine | intracellular | 2.1.1.37 | THAPS_11011 | -
Trimethylaminoacetate:L-homosysteine S-methyltransferase | homocysteine zwitterion + betaine ⇌ N,N-dimethylglycine zwitterion + L-methionine zwitterion | intracellular | 2.1.1.5 | MHMT1 [THAPSDRAFT_693] | -
R07396 | 4-methylthio-2-oxobutanoate + L-glutamate ⇌ 2-oxoglutarate + L-methionine zwitterion | intracellular | 2.6.1.2, 2.6.1.42, 2.6.1.5, 2.6.1.57, 2.6.1.6, 2.6.1.73 | THAPSDRAFT_268594 | -
L-cysteate:2-oxoglutarate aminotransferase | 2-oxoglutarate + L-cysteate(1-) ⇌ 3-sulfonatopyruvate(2-) + L-glutamate | intracellular | 2.6.1.1 | AAT2 [THAPSDRAFT_31424] or AAT1_2 [THAPS_269248] | -
3-sulfino-L-alanine:2-oxoglutarate aminotransferase | 2-oxoglutarate + 3-sulfino-L-alanine ⇌ 3-sulfinyl-pyruvate + L-glutamate | intracellular | 2.6.1.-, 2.6.1.1 | AAT2 [THAPSDRAFT_31424] or AAT1_2 [THAPS_269248] | -
L-Cysteine:2-oxoglutarate aminotransferase | 2-oxoglutarate + L-cysteine zwitterion ⇌ 3-mercaptopyruvate + L-glutamate | intracellular | 2.6.1.1, 2.6.1.3 | AAT2 [THAPSDRAFT_31424] or AAT1_2 [THAPS_269248] | -
3-Mercaptopyruvate:cyanide sulfurtransferase | pyruvate + trioxidosulfanidosulfate(1-) ⇌ 3-mercaptopyruvate + HSO(3)(-) | intracellular | 2.8.1.2 | THAPSDRAFT_10612 or THAPSDRAFT_7478 | -
L-cysteine:2-oxoglutarate aminotransferase | 2-oxoglutarate + L-cysteine zwitterion ⇌ 3-mercaptopyruvate + glutamate(1-) | intracellular | 2.6.1.1 | AAT2 [THAPSDRAFT_31424] or AAT1_2 [THAPS_269248] | -
L-Methionine:oxygen oxidoreductase (deaminating) | H2O + dioxygen + L-methionine zwitterion ⇌ NH4(+) + hydrogen peroxide + 4-methylthio-2-oxobutanoate | intracellular | 1.4.3.2 | THAPSDRAFT_268594 | -
1,2-dihydroxy-5-(methylthio)pent-1-en-3-one:oxygen oxidoreductase (formate-forming) | H(+) + 4-methylthio-2-oxobutanoate + formate ⇌ dioxygen + 1,2-dihydroxy-3-keto-5-methylthiopentene | intracellular | 1.13.11.54 | THAPSDRAFT_37443 | -
1,2-dihydroxy-5-(methylthio)pent-1-en-3-one:oxygen oxidoreductase (formate- and CO-forming) | H(+) + dioxygen + 1,2-dihydroxy-3-keto-5-methylthiopentene ⇌ H(+) + 3-(methylthio)propionate + carbon monoxide(1+) + formate | intracellular | 1.13.11.53 | THAPSDRAFT_37443 | -
5-Methyltetrahydropteroyltri-L-glutamate:L-homocysteine S-methyltransferase | homocysteine zwitterion + 5-methyltetrahydropteroyltri-L-glutamate(4-) ⇌ tetrahydropteroyltri-L-glutamate(4-) + L-methionine zwitterion | intracellular | 2.1.1.14 | MHMT1 [THAPSDRAFT_693] | -
O3-acetyl-L-serine:hydrogen-sulfide 2-amino-2-carboxyethyltransferase | acetate + L-cysteine zwitterion ⇌ O-acetyl-L-serine zwitterion + hydrogen sulfide | intracellular | 2.5.1.47, 2.5.1.49, 2.5.1.65, 4.2.99.8 | THAPSDRAFT_270338 or THAPSDRAFT_38294 | -

Genes: THAPSDRAFT_269371, THAPS_29008, THAPSDRAFT_268594, THAPSDRAFT_37443, THAPSDRAFT_35896, THAPSDRAFT_36459, THAPSDRAFT_17140, THAPSDRAFT_269901, THAPSDRAFT_30691, THAPSDRAFT_34348, MHMT1, AMS1, AMS2, THAPSDRAFT_8901, AHC3, THAPSDRAFT_5954, THAPS_11011, THAPSDRAFT_270338, THAPSDRAFT_38294, SAT1, THAPSDRAFT_270332, SAT2, AAT2, AAT1_2, THAPSDRAFT_10612, THAPSDRAFT_7478, THAPSDRAFT_12141